phaeogem Laminaria digitata MALE: formate assimilation into 5,10-methylenetetrahydrofolate
Organism: Laminaria digitata
3 reactions and 15 genes.

- a tetrahydrofolate + ATP + formate -> phosphate + an N10-formyltetrahydrofolate + ADP in the cytosol. Formate:tetrahydrofolate ligase (ADP-forming), encoded by (L_digitata_M_contig41469_1_1 and L_digitata_M_contig112964_1_1 and L_digitata_M_contig46414_1_1) or (L_digitata_M_contig855_12_1) or (L_digitata_M_contig16308_1_1 and L_digitata_M_contig127592_1_1) or (L_digitata_M_contig88681_1_1) or (L_digitata_M_contig41469_1_1) or (L_digitata_M_contig96646_1_1 and L_digitata_M_contig127592_1_1 and L_digitata_M_contig81529_1_1 and L_digitata_M_contig16308_1_1 and L_digitata_M_contig91037_1_1) or (L_digitata_M_contig46414_1_1) or (L_digitata_M_contig46414_1_1 and L_digitata_M_contig112964_1_1 and L_digitata_M_contig96646_1_1 and L_digitata_M_contig41469_1_1 and L_digitata_M_contig127592_1_1 and L_digitata_M_contig81529_1_1 and L_digitata_M_contig88681_1_1 and L_digitata_M_contig16308_1_1 and L_digitata_M_contig91037_1_1) or (L_digitata_M_contig16308_1_1) or (L_digitata_M_contig19888_1_1) or (L_digitata_M_contig91037_1_1) or (L_digitata_M_contig81529_1_1).
- a 5,10-methenyltetrahydrofolate + H2O <-> an N10-formyltetrahydrofolate + H+ in the cytosol. 5,10-Methenyltetrahydrofolate 5-hydrolase(decyclizing), encoded by (L_digitata_M_contig855_12_1) or (L_digitata_M_contig72210_1_1) or (L_digitata_M_contig41469_1_1 and L_digitata_M_contig112964_1_1 and L_digitata_M_contig46414_1_1) or (L_digitata_M_contig96646_1_1 and L_digitata_M_contig127592_1_1 and L_digitata_M_contig81529_1_1 and L_digitata_M_contig16308_1_1 and L_digitata_M_contig91037_1_1) or (L_digitata_M_contig46414_1_1) or (L_digitata_M_contig41469_1_1) or (L_digitata_M_contig88681_1_1) or (L_digitata_M_contig46414_1_1 and L_digitata_M_contig112964_1_1 and L_digitata_M_contig96646_1_1 and L_digitata_M_contig41469_1_1 and L_digitata_M_contig127592_1_1 and L_digitata_M_contig81529_1_1 and L_digitata_M_contig88681_1_1 and L_digitata_M_contig16308_1_1 and L_digitata_M_contig91037_1_1) or (L_digitata_M_contig16308_1_1) or (L_digitata_M_contig142077_2_1) or (L_digitata_M_contig19888_1_1).
- a 5,10-methylenetetrahydrofolate + NADP+ <-> a 5,10-methenyltetrahydrofolate + NADPH in the cytosol. 5,10-methylenetetrahydrofolate:NADP+ oxidoreductase, encoded by (L_digitata_M_contig855_12_1) or (L_digitata_M_contig41469_1_1 and L_digitata_M_contig112964_1_1 and L_digitata_M_contig46414_1_1) or (L_digitata_M_contig41469_1_1) or (L_digitata_M_contig88681_1_1) or (L_digitata_M_contig16308_1_1) or (L_digitata_M_contig46414_1_1 and L_digitata_M_contig112964_1_1 and L_digitata_M_contig96646_1_1 and L_digitata_M_contig41469_1_1 and L_digitata_M_contig127592_1_1 and L_digitata_M_contig81529_1_1 and L_digitata_M_contig88681_1_1 and L_digitata_M_contig16308_1_1 and L_digitata_M_contig91037_1_1) or (L_digitata_M_contig85271_1_1) or (L_digitata_M_contig72210_1_1) or (L_digitata_M_contig46414_1_1) or (L_digitata_M_contig142077_2_1) or (L_digitata_M_contig19888_1_1) or (L_digitata_M_contig8257_1_1 and L_digitata_M_contig85271_1_1) or (L_digitata_M_contig96646_1_1 and L_digitata_M_contig127592_1_1 and L_digitata_M_contig81529_1_1 and L_digitata_M_contig16308_1_1 and L_digitata_M_contig91037_1_1).